Gluconeogenesis in Candidatus Arthromitus SFB-mouse-Japan

Genome GCF_000270205.1 (Clostridia); 1 of 6 orthologous groups present.

- PpsA, Phosphoenolpyruvate synthase/pyruvate phosphate dikinase (COG0574; EC 2.7.9.1;EC 2.7.9.2): SFBM_RS02835 (WP_005806680.1, 875 aa)
Not found in this genome: PckA (COG1866), PckG (COG1274), Fbp (COG0158), FbpC (COG3855), SuhB (COG0483)
